Fatty acid beta-oxidation in Pseudodonghicola xiamenensis

Class: Lipid metabolism. Proteins placed by automatic annotation (unreviewed entries).

Member: 3-hydroxyacyl-CoA dehydrogenase (EC 1.1.1.35). Genes: GCM10010961_24550 (A0A8J3H6V3), GCM10010961_32280 (A0A8J3HAP5), GCM10010961_10660 (A0A8J3MDQ4)
  a (3S)-3-hydroxyacyl-CoA + NAD(+) = a 3-oxoacyl-CoA + NADH + H(+) [RHEA:22432]
Other members. Genes: GCM10010961_23380 (A0A8J3H689)
